A KEGG organism pathway
Organism: Nitrobacter vulgaris MLSD-S22
The steps and any description are KEGG's general ones. This genome's genes are matched to them by orthology.
Only part of this genome's gene assignments is listed here.

Reaction sequence 1 (genes listed for only part of it)
(1) Glycine + Lipoylprotein => [Protein]-S8-aminomethyldihydrolipoyllysine + CO2. Reaction R03425.
(2) [Protein]-S8-aminomethyldihydrolipoyllysine + Tetrahydrofolate <=> Dihydrolipoylprotein + 5,10-Methylenetetrahydrofolate + Ammonia (R04125, EC 2.1.2.10). Catalysed by glycine cleavage system T protein (aminomethyltransferase): gcvT (ACS5HD_11660).
(3) Dihydrolipoylprotein => Lipoylprotein. Dihydrolipoylprotein + NAD+ <=> Lipoylprotein + NADH + H+ (R03815, EC 1.8.1.4). Catalysed by dihydrolipoyl dehydrogenase: lpdA (ACS5HD_06865), lpdA (ACS5HD_14860).
(4) From the substrate of step 2: Glycine + Tetrahydrofolate => Ammonia + 5,10-Methylenetetrahydrofolate. Glycine + Tetrahydrofolate + NAD+ <=> 5,10-Methylenetetrahydrofolate + Ammonia + CO2 + NADH + H+ (R01221, EC 1.4.1.27). Catalysed by dihydrolipoyl dehydrogenase: lpdA; glycine cleavage system T protein (aminomethyltransferase): gcvT.

Further reactions
- O-Phospho-L-serine => L-Serine. O-Phospho-L-serine + H2O <=> L-Serine + Orthophosphate (R00582, EC 3.1.3.3). Catalysed by phosphoserine phosphatase: serB (ACS5HD_18035).

Name of this pathway: Glycine, serine and threonine metabolism - Nitrobacter vulgaris MLSD-S22
KEGG pathway nvb00260
Class: Metabolism > Amino acid metabolism

Serine is derived from 3-phospho-D-glycerate, an intermediate of glycolysis, and glycine is derived from serine. Threonine is an essential amino acid, which animals cannot synthesize. In bacteria and plants, threonine is derived from aspartate.
